L-histidine biosynthesis in Nocardioides lianchengensis

Class: Amino-acid biosynthesis. Proteins placed by automatic annotation (unreviewed entries).

Sub-pathway: L-histidine from 5-phospho-alpha-D-ribose 1-diphosphate
Step 1 of 9: ATP phosphoribosyltransferase (EC 2.4.2.17). Genes: hisG (SAMN05421872_105344, A0A1G6RN87)
  1-(5-phospho-beta-D-ribosyl)-ATP + diphosphate = 5-phospho-alpha-D-ribose 1-diphosphate + ATP [RHEA:18473]
Step 2 of 9: phosphoribosyl-ATP diphosphatase (EC 3.6.1.31). Genes: hisE (SAMN05421872_105343, A0A1G6RN47)
  1-(5-phospho-beta-D-ribosyl)-ATP + H2O = 1-(5-phospho-beta-D-ribosyl)-5'-AMP + diphosphate + H(+) [RHEA:22828]
Step 3 of 9: phosphoribosyl-AMP cyclohydrolase (EC 3.5.4.19); phosphoribosyl-ATP diphosphatase (EC 3.6.1.31). Genes: hisI (SAMN05421872_10556, A0A1G6QWH3)
  1-(5-phospho-beta-D-ribosyl)-5'-AMP + H2O = 1-(5-phospho-beta-D-ribosyl)-5-[(5-phospho-beta-D-ribosylamino)methylideneamino]imidazole-4-carboxamide [RHEA:20049]
  1-(5-phospho-beta-D-ribosyl)-ATP + H2O = 1-(5-phospho-beta-D-ribosyl)-5'-AMP + diphosphate + H(+) [RHEA:22828]
Step 4 of 9: 1-(5-phosphoribosyl)-5-[(5-phosphoribosylamino)methylideneamino]imidazole-4-carboxamide isomerase (EC 5.3.1.16). Genes: hisA (SAMN05421872_10547, A0A1G6QVP8)
  1-(5-phospho-beta-D-ribosyl)-5-[(5-phospho-beta-D-ribosylamino)methylideneamino]imidazole-4-carboxamide = 5-[(5-phospho-1-deoxy-D-ribulos-1-ylimino)methylamino]-1-(5-phospho-beta-D-ribosyl)imidazole-4-carboxamide [RHEA:15469]
Step 5 of 9: imidazole glycerol-phosphate synthase (EC 4.3.2.10). Genes: hisF (SAMN05421872_10548, A0A1G6QVR7)
  5-[(5-phospho-1-deoxy-D-ribulos-1-ylimino)methylamino]-1-(5-phospho-beta-D-ribosyl)imidazole-4-carboxamide + L-glutamine = D-erythro-1-(imidazol-4-yl)glycerol 3-phosphate + 5-amino-1-(5-phospho-beta-D-ribosyl)imidazole-4-carboxamide + L-glutamate + H(+) [RHEA:24793]
Step 5 of 9: imidazole glycerol-phosphate synthase (EC 4.3.2.10); glutaminase (EC 3.5.1.2). Genes: hisH (SAMN05421872_10545, A0A1G6QVF3)
  5-[(5-phospho-1-deoxy-D-ribulos-1-ylimino)methylamino]-1-(5-phospho-beta-D-ribosyl)imidazole-4-carboxamide + L-glutamine = D-erythro-1-(imidazol-4-yl)glycerol 3-phosphate + 5-amino-1-(5-phospho-beta-D-ribosyl)imidazole-4-carboxamide + L-glutamate + H(+) [RHEA:24793]
  L-glutamine + H2O = L-glutamate + NH4(+) [RHEA:15889]
Step 6 of 9: imidazoleglycerol-phosphate dehydratase (EC 4.2.1.19). Genes: hisB (SAMN05421872_10544, A0A1G6QV39)
  D-erythro-1-(imidazol-4-yl)glycerol 3-phosphate = 3-(imidazol-4-yl)-2-oxopropyl phosphate + H2O [RHEA:11040]
Step 7 of 9: histidinol-phosphate transaminase (EC 2.6.1.9). Genes: hisC (SAMN05421872_10543, A0A1G6QW86)
  L-histidinol phosphate + 2-oxoglutarate = 3-(imidazol-4-yl)-2-oxopropyl phosphate + L-glutamate [RHEA:23744]
Step 9 of 9: histidinol dehydrogenase (EC 1.1.1.23). Genes: hisD (SAMN05421872_10542, A0A1G6QWR6)
  L-histidinol + 2 NAD(+) + H2O = L-histidine + 2 NADH + 3 H(+) [RHEA:20641]
